# RNA processing > RNA modification

Organism: Chondrus crispus
Source: MapMan bin assignment (Mercator4 X4, Ensembl Plants 39)

RNA processing > RNA modification > tRNA N6-threonylcarbamoylation (3):
CHC_T00008520001, CHC_T00005831001, CHC_T00000321001

RNA processing > RNA modification > pseudouridylation (11):
CHC_T00006579001, CHC_T00004120001, CHC_T00004317001, CHC_T00009542001, CHC_T00009524001, CHC_T00001369001, CHC_T00005989001, CHC_T00006204001, CHC_T00006048001, CHC_T00007304001, CHC_T00001402001

RNA processing > RNA modification > dihydrouridylation (3):
CHC_T00004349001, CHC_T00007932001, CHC_T00009368001

RNA processing > RNA modification > thiolation (5):
- CHC_T00003014001 (hypothetical protein)
- CHC_T00008545001 (Cytoplasmic tRNA 2-thiolation protein 1)
- CHC_T00008822001 (3-mercaptopyruvate sulfurtransferase)
- CHC_T00009205001 (Adenylyltransferase and sulfurtransferase, MOCS3)
- moeB (molybdopterin biosynthesis protein)

RNA processing > RNA modification > uridylation (1):
CHC_T00010193001

RNA processing > RNA modification > rRNA/tRNA methylation (19):
CHC_T00000039001, CHC_T00001768001, CHC_T00000205001, CHC_T00002663001, CHC_T00000204001, CHC_T00008348001, CHC_T00008488001, CHC_T00007660001, CHC_T00002423001, CHC_T00002532001, CHC_T00007703001, CHC_T00004126001, CHC_T00010068001, CHC_T00009207001, CHC_T00003585001, CHC_T00000670001, CHC_T00007590001, CHC_T00008219001, CHC_T00008385001

Identifier: 16.7
Parent bin: RNA processing
Child terms with annotated genes: RNA processing > RNA modification > tRNA N6-threonylcarbamoylation (3); RNA processing > RNA modification > pseudouridylation (11); RNA processing > RNA modification > dihydrouridylation (3); RNA processing > RNA modification > thiolation (5); RNA processing > RNA modification > uridylation (1); RNA processing > RNA modification > rRNA/tRNA methylation (19)
